Organism: Aegilops tauschii
Source: MapMan bin assignment (PLAZA 5.0)

Genes assigned to this bin (10):
AET7Gv20745200, AET7Gv21336400, AET2Gv21289500, AET2Gv21290900, AET2Gv20445400, AET2Gv20444300, AET2Gv20445300, AET1Gv20262900, AET2Gv20444400, AET2Gv20445100

MapMan bin: Cell wall organisation > hemicellulose > mixed-linked glucan > D-glucan synthase (CSLF)
Identifier: 21.2.4.1
Parent bin: Cell wall organisation > hemicellulose > mixed-linked glucan
